Organism: Xanthomarina gelatinilytica. Proteins placed by automatic annotation (unreviewed entries).

Sub-pathway: D-alanine from L-alanine
Step 1 of 1: alanine racemase (EC 5.1.1.1). Genes: D778_01734 (M7N283)
  L-alanine = D-alanine [RHEA:20249]

Pathway: D-alanine biosynthesis (amino-acid biosynthesis) in Xanthomarina gelatinilytica.
